Heme O biosynthesis in Hymenobacter lutimineralis

Class: Porphyrin-containing compound metabolism. Proteins placed by automatic annotation (unreviewed entries).

Sub-pathway: heme O from protoheme
Step 1 of 1: heme o synthase (EC 2.5.1.141). Genes: cyoE (FY528_12480, A0A5D6V168)
  heme b + (2E,6E)-farnesyl diphosphate + H2O = Fe(II)-heme o + diphosphate [RHEA:28070]
